Pathway: Polycomb repressive complex - Babesia bigemina
KEGG pathway bbig03083
Organism: Babesia bigemina (Eukaryotes > Protists > Alveolates > Apicomplexans)
Derived from the reference map by orthology, which does not show that the pathway is active here.
Only part of this genome's gene assignments is listed here.
Class: Genetic Information Processing > Chromosome

Genes
* BBBOND_0401320: cytosolic glycoprotein FP21, putative [K03094]
* BBBOND_0100990: histone deacetylase, putative [K06067; EC 3.5.1.98]
* BBBOND_0404820: ubiquitin-conjugating enzyme E2, putative [K06689; EC 2.3.2.23]
* BBBOND_0402700: chromatin assembly factor 1 subunit C, putative [K10752]
* BBBOND_0405400: ubiquitin carboxyl-terminal hydrolase, putative [K11838; EC 3.4.19.12]
